One subsystem of EMBL GEMs Diplorickettsia massiliensis 20B, a genome-scale metabolic model of Diplorickettsia massiliensis 20B: 95 reactions and 18 genes.
The model file names no subsystems; reactions are grouped by the subsystem or pathway that their identifiers have in BiGG, VMH, KEGG or MetaCyc, so a group may be only a fragment of its pathway.

1. 3-oxoacyl-[acyl-carrier-protein] reductase (n-C4:0), EC 1.1.1.100
   Acetoacetyl-ACP + H+ + NADPH <=> (3R)-3-Hydroxyacyl-[acyl-carrier protein] + NADP+  (cytosol)
   Genes: WP_010597046.1 or WP_010597453.1

2. 3-hydroxyacyl-[acyl-carrier-protein] dehydratase (n-C4:0), EC 4.2.1.58
   (3R)-3-Hydroxyacyl-[acyl-carrier protein] => But-2-enoyl-[acyl-carrier protein] + H2O  (cytosol)

3. Enoyl-[acyl-carrier-protein] reductase (NADH) (n-C4:0), EC 2.3.1.-
   But-2-enoyl-[acyl-carrier protein] + H+ + NADH => Butyryl-ACP (n-C4:0ACP) + NAD+  (cytosol)
   Genes: WP_010597395.1

4. 3-oxoacyl-[acyl-carrier-protein] synthase (n-C6:0), EC 2.3.1.86
   Butyryl-ACP (n-C4:0ACP) + H+ + Malonyl-[acyl-carrier protein] => 3-Oxohexanoyl-[acyl-carrier protein] + Acyl carrier protein + CO2  (cytosol)

5. 3-oxoacyl-[acyl-carrier-protein] reductase (n-C6:0), EC 2.3.1.86
   3-Oxohexanoyl-[acyl-carrier protein] + H+ + NADPH <=> (R)-3-Hydroxyhexanoyl-[acyl-carrier protein] + NADP+  (cytosol)
   Genes: WP_010597046.1 or WP_010597453.1

6. 3-hydroxyacyl-[acyl-carrier-protein] dehydratase (n-C6:0), EC 4.2.1.59
   (R)-3-Hydroxyhexanoyl-[acyl-carrier protein] => H2O + Trans-Hex-2-enoyl-[acyl-carrier protein]  (cytosol)

7. Enoyl-[acyl-carrier-protein] reductase (NADH) (n-C6:0), EC 2.3.1.-
   H+ + NADH + Trans-Hex-2-enoyl-[acyl-carrier protein] => Hexanoyl-ACP (n-C6:0ACP) + NAD+  (cytosol)
   Genes: WP_010597395.1

8. 3-oxoacyl-[acyl-carrier-protein] synthase (n-C8:0), EC 2.3.1.86
   H+ + Hexanoyl-ACP (n-C6:0ACP) + Malonyl-[acyl-carrier protein] => 3-Oxooctanoyl-[acyl-carrier protein] + Acyl carrier protein + CO2  (cytosol)

9. 3-oxoacyl-[acyl-carrier-protein] reductase (n-C8:0), EC 2.3.1.86
   3-Oxooctanoyl-[acyl-carrier protein] + H+ + NADPH <=> (R)-3-Hydroxyoctanoyl-[acyl-carrier protein] + NADP+  (cytosol)
   Genes: WP_010597046.1 or WP_010597453.1

10. 3-hydroxyacyl-[acyl-carrier-protein] dehydratase (n-C8:0), EC 4.2.1.59
   (R)-3-Hydroxyoctanoyl-[acyl-carrier protein] => H2O + Trans-Oct-2-enoyl-[acyl-carrier protein]  (cytosol)

11. Enoyl-[acyl-carrier-protein] reductase (NADH) (n-C8:0), EC 2.3.1.-
   H+ + NADH + Trans-Oct-2-enoyl-[acyl-carrier protein] => NAD+ + Octanoyl-ACP (n-C8:0ACP)  (cytosol)
   Genes: WP_010597395.1

12. 3-oxoacyl-[acyl-carrier-protein] synthase (n-C10:0), EC 2.3.1.86
   H+ + Malonyl-[acyl-carrier protein] + Octanoyl-ACP (n-C8:0ACP) => 3-Oxodecanoyl-[acyl-carrier protein] + Acyl carrier protein + CO2  (cytosol)

13. 3-oxoacyl-[acyl-carrier-protein] reductase (n-C10:0), EC 2.3.1.86
   3-Oxodecanoyl-[acyl-carrier protein] + H+ + NADPH <=> (R)-3-Hydroxydecanoyl-[acyl-carrier protein] + NADP+  (cytosol)
   Genes: WP_010597046.1 or WP_010597453.1

14. 3-hydroxyacyl-[acyl-carrier-protein] dehydratase (n-C10:0), EC 4.2.1.59
   (R)-3-Hydroxydecanoyl-[acyl-carrier protein] => H2O + Trans-Dec-2-enoyl-[acyl-carrier protein]  (cytosol)

15. Enoyl-[acyl-carrier-protein] reductase (NADH) (n-C10:0), EC 2.3.1.-
   H+ + NADH + Trans-Dec-2-enoyl-[acyl-carrier protein] => Decanoyl-ACP (n-C10:0ACP) + NAD+  (cytosol)
   Genes: WP_010597395.1

16. 3-oxoacyl-[acyl-carrier-protein] synthase (n-C12:0), EC 2.3.1.86
   Decanoyl-ACP (n-C10:0ACP) + H+ + Malonyl-[acyl-carrier protein] => 3-Oxododecanoyl-[acyl-carrier protein] + Acyl carrier protein + CO2  (cytosol)

17. 3-oxoacyl-[acyl-carrier-protein] reductase (n-C12:0), EC 2.3.1.86
   3-Oxododecanoyl-[acyl-carrier protein] + H+ + NADPH <=> (R)-3-Hydroxydodecanoyl-[acyl-carrier protein] + NADP+  (cytosol)
   Genes: WP_010597046.1 or WP_010597453.1

18. 3-hydroxyacyl-[acyl-carrier-protein] dehydratase (n-C12:0), EC 4.2.1.59
   (R)-3-Hydroxydodecanoyl-[acyl-carrier protein] => H2O + Trans-Dodec-2-enoyl-[acyl-carrier protein]  (cytosol)

19. Enoyl-[acyl-carrier-protein] reductase (NADH) (n-C12:0), EC 2.3.1.-
   H+ + NADH + Trans-Dodec-2-enoyl-[acyl-carrier protein] => Dodecanoyl-ACP (n-C12:0ACP) + NAD+  (cytosol)
   Genes: WP_010597395.1

20. 3-oxoacyl-[acyl-carrier-protein] synthase (n-C14:0), EC 2.3.1.86
   Dodecanoyl-ACP (n-C12:0ACP) + H+ + Malonyl-[acyl-carrier protein] => 3-Oxotetradecanoyl-[acyl-carrier protein] + Acyl carrier protein + CO2  (cytosol)

21. 3-oxoacyl-[acyl-carrier-protein] reductase (n-C14:0), EC 2.3.1.86
   3-Oxotetradecanoyl-[acyl-carrier protein] + H+ + NADPH <=> (R)-3-Hydroxytetradecanoyl-[acyl-carrier protein] + NADP+  (cytosol)
   Genes: WP_010597046.1 or WP_010597453.1

22. 3-hydroxyacyl-[acyl-carrier-protein] dehydratase (n-C14:0), EC 4.2.1.59
   (R)-3-Hydroxytetradecanoyl-[acyl-carrier protein] => H2O + Trans-Tetradec-2-enoyl-[acyl-carrier protein]  (cytosol)

23. Enoyl-[acyl-carrier-protein] reductase (NADH) (n-C14:0), EC 2.3.1.-
   H+ + NADH + Trans-Tetradec-2-enoyl-[acyl-carrier protein] => Myristoyl-ACP (n-C14:0ACP) + NAD+  (cytosol)
   Genes: WP_010597395.1

24. 3-oxoacyl-[acyl-carrier-protein] synthase (n-C16:0), EC 2.3.1.86
   H+ + Malonyl-[acyl-carrier protein] + Myristoyl-ACP (n-C14:0ACP) => 3-Oxohexadecanoyl-[acyl-carrier protein] + Acyl carrier protein + CO2  (cytosol)

25. 3-oxoacyl-[acyl-carrier-protein] reductase (n-C16:0), EC 2.3.1.86
   3-Oxohexadecanoyl-[acyl-carrier protein] + H+ + NADPH <=> R-3-hydroxypalmitoyl-[acyl-carrier protein] + NADP+  (cytosol)
   Genes: WP_010597046.1 or WP_010597453.1

26. 3-hydroxyacyl-[acyl-carrier-protein] dehydratase (n-C16:0), EC 4.2.1.59
   R-3-hydroxypalmitoyl-[acyl-carrier protein] => H2O + Trans-Hexadec-2-enoyl-[acyl-carrier protein]  (cytosol)

27. Enoyl-[acyl-carrier-protein] reductase (NADH) (n-C16:0), EC 1.3.1.9
   H+ + NADH + Trans-Hexadec-2-enoyl-[acyl-carrier protein] => NAD+ + Palmitoyl-ACP (n-C16:0ACP)  (cytosol)
   Genes: WP_010597395.1

28. 3-oxoacyl-[acyl-carrier-protein] synthase (n-C18:0), EC 2.3.1.41
   H+ + Malonyl-[acyl-carrier protein] + Palmitoyl-ACP (n-C16:0ACP) => 3-Oxooctadecanoyl-[acyl-carrier protein] + Acyl carrier protein + CO2  (cytosol)

29. 3-oxoacyl-[acyl-carrier-protein] reductase (n-C18:0), EC 1.1.1.100
   3-Oxooctadecanoyl-[acyl-carrier protein] + H+ + NADPH <=> (R)-3-Hydroxyoctadecanoyl-[acyl-carrier protein] + NADP+  (cytosol)
   Genes: WP_010597046.1 or WP_010597453.1

30. 3-hydroxyacyl-[acyl-carrier-protein] dehydratase (n-C18:0), EC 4.2.1.61
   (R)-3-Hydroxyoctadecanoyl-[acyl-carrier protein] => H2O + Trans-octadec-2-enoyl-[acyl-carrier protein]  (cytosol)

31. Enoyl-[acyl-carrier-protein] reductase (NADH) (n-C18:0), EC 1.3.1.9
   H+ + NADH + Trans-octadec-2-enoyl-[acyl-carrier protein] => NAD+ + Octadecanoyl-ACP (n-C18:0ACP)  (cytosol)
   Genes: WP_010597395.1

32. Enoyl-[acyl-carrier-protein] reductase (NADPH) (n-C18:0), EC 1.3.1.10
   H+ + NADPH + Trans-octadec-2-enoyl-[acyl-carrier protein] => NADP+ + Octadecanoyl-ACP (n-C18:0ACP)  (cytosol)
   Genes: WP_010597395.1

33. Acyl-[acyl-carrier-protein] synthetase (n-C14:0), EC 6.2.1.20
   Acyl carrier protein + ATP + Tetradecanoate (n-C14:0) => AMP + Myristoyl-ACP (n-C14:0ACP) + Diphosphate  (cytosol)
   Genes: WP_050816838.1 or (WP_050816812.1 and WP_050816838.1)

34. Acyl-[acyl-carrier-protein] synthetase  (n-C14:1), EC 6.2.1.20
   Acyl carrier protein + ATP + Tetradecenoate (n-C14:1) => AMP + Diphosphate + Cis-tetradec-7-enoyl-[acyl-carrier protein] (n-C14:1)  (cytosol)
   Genes: WP_050816838.1 or (WP_050816812.1 and WP_050816838.1)

35. 3-oxoacyl-[acyl-carrier-protein] synthase (n-C16:1), EC 2.3.1.41
   H+ + Malonyl-[acyl-carrier protein] + Cis-tetradec-7-enoyl-[acyl-carrier protein] (n-C14:1) => 3-oxo-cis-palm-9-eoyl-[acyl-carrier protein] + Acyl carrier protein + CO2  (cytosol)

36. 3-oxoacyl-[acyl-carrier-protein] reductase (n-C16:1), EC 1.1.1.100
   3-oxo-cis-palm-9-eoyl-[acyl-carrier protein] + H+ + NADPH => (R)-3-hydroxy-cis-palm-9-eoyl-[acyl-carrier protein] + NADP+  (cytosol)
   Genes: WP_010597046.1 or WP_010597453.1

37. 3-hydroxyacyl-[acyl-carrier-protein] dehydratase (n-C16:1), EC 4.2.1.61
   (R)-3-hydroxy-cis-palm-9-eoyl-[acyl-carrier protein] => H2O + Trans-3-cis-9-palmitoleoyl-[acyl-carrier protein]  (cytosol)

38. Enoyl-[acyl-carrier-protein] reductase (NADH) (n-C16:1), EC 1.3.1.9
   H+ + NADH + Trans-3-cis-9-palmitoleoyl-[acyl-carrier protein] => Cis-hexadec-9-enoyl-[acyl-carrier protein] (n-C16:1) + NAD+  (cytosol)
   Genes: WP_010597395.1

39. 3-oxoacyl-[acyl-carrier-protein] synthase (n-C18:1), EC 2.3.1.179
   H+ + Cis-hexadec-9-enoyl-[acyl-carrier protein] (n-C16:1) + Malonyl-[acyl-carrier protein] => 3-oxo-cis-vacc-11-enoyl-[acyl-carrier protein] + Acyl carrier protein + CO2  (cytosol)

40. 3-oxoacyl-[acyl-carrier-protein] reductase (n-C18:1), EC 1.1.1.100
   3-oxo-cis-vacc-11-enoyl-[acyl-carrier protein] + H+ + NADPH => (R)-3-hydroxy-cis-vacc-11-enoyl-[acyl-carrier protein] + NADP+  (cytosol)
   Genes: WP_010597046.1 or WP_010597453.1

41. 3-hydroxyacyl-[acyl-carrier-protein] dehydratase (n-C18:1), EC 4.2.1.61
   (R)-3-hydroxy-cis-vacc-11-enoyl-[acyl-carrier protein] => H2O + Trans-3-cis-11-vacceoyl-[acyl-carrier protein]  (cytosol)

42. Enoyl-[acyl-carrier-protein] reductase (NADH) (n-C18:1), EC 1.3.1.9
   H+ + NADH + Trans-3-cis-11-vacceoyl-[acyl-carrier protein] => NAD+ + Cis-octadec-11-enoyl-[acyl-carrier protein] (n-C18:1)  (cytosol)
   Genes: WP_010597395.1

43. Enoyl-[acyl-carrier-protein] reductase (NADPH) (n-C18:1), EC 1.3.1.10
   H+ + NADPH + Trans-3-cis-11-vacceoyl-[acyl-carrier protein] => NADP+ + Cis-octadec-11-enoyl-[acyl-carrier protein] (n-C18:1)  (cytosol)
   Genes: WP_010597395.1

44. Acyl-[acyl-carrier-protein] synthetase  (n-C16:0), EC 6.2.1.20
   Acyl carrier protein + ATP + Hexadecanoate (n-C16:0) => AMP + Palmitoyl-ACP (n-C16:0ACP) + Diphosphate  (cytosol)
   Genes: WP_050816838.1 or (WP_050816812.1 and WP_050816838.1)

45. Acyl-[acyl-carrier-protein] synthetase  (n-C16:1)
   Acyl carrier protein + ATP + Hexadecenoate (n-C16:1) => AMP + Cis-hexadec-9-enoyl-[acyl-carrier protein] (n-C16:1) + Diphosphate  (cytosol)
   Genes: WP_050816838.1 or (WP_050816812.1 and WP_050816838.1)

46. Acyl-[acyl-carrier-protein] synthetase  (n-C18:1)
   Acyl carrier protein + ATP + Octadecenoate (n-C18:1) => AMP + Cis-octadec-11-enoyl-[acyl-carrier protein] (n-C18:1) + Diphosphate  (cytosol)
   Genes: WP_050816838.1 or (WP_050816812.1 and WP_050816838.1)

47. Acyl-[acyl-carrier-protein] synthetase  (n-C18:0), EC 6.2.1.20
   Acyl carrier protein + ATP + Octadecanoate (n-C18:0) => AMP + Octadecanoyl-ACP (n-C18:0ACP) + Diphosphate  (cytosol)
   Genes: WP_050816812.1 and WP_050816838.1

48. Acyl-[acyl-carrier-protein] synthetase  (n-C12:0), EC 6.2.1.
   Acyl carrier protein + ATP + Dodecanoate (n-C12:0) => AMP + Dodecanoyl-ACP (n-C12:0ACP) + Diphosphate  (cytosol)
   Genes: WP_050816812.1 and WP_050816838.1

49. Acyl-[acyl-carrier-protein] synthetase  (n-C10:0), EC 6.2.1.20
   Acyl carrier protein + ATP + Decanoate (n-C10:0) => AMP + Decanoyl-ACP (n-C10:0ACP) + Diphosphate  (cytosol)
   Genes: WP_050816812.1 and WP_050816838.1

50. Fatty-acyl-ACP hydrolase, EC 3.1.2.21
   Decanoyl-ACP (n-C10:0ACP) + H2O => Acyl carrier protein + Decanoate (n-C10:0) + H+  (cytosol)

51. Enoyl-[acyl-carrier-protein] reductase (NADPH) (n-C16:1), EC 1.3.1.10
   H+ + NADPH + Trans-3-cis-9-palmitoleoyl-[acyl-carrier protein] => Cis-hexadec-9-enoyl-[acyl-carrier protein] (n-C16:1) + NADP+  (cytosol)
   Genes: WP_010597395.1

52. Fatty-acyl-ACP hydrolase, EC 3.1.2.14
   H2O + Cis-tetradec-7-enoyl-[acyl-carrier protein] (n-C14:1) => Acyl carrier protein + H+ + Tetradecenoate (n-C14:1)  (cytosol)

53. Enoyl-[acyl-carrier-protein] reductase (NADPH) (n-C16:0), EC 1.3.1.10
   H+ + NADPH + Trans-Hexadec-2-enoyl-[acyl-carrier protein] => NADP+ + Palmitoyl-ACP (n-C16:0ACP)  (cytosol)
   Genes: WP_010597395.1

54. Enoyl-[acyl-carrier-protein] reductase (NADPH) (n-C14:0), EC 2.3.1.86
   H+ + NADPH + Trans-Tetradec-2-enoyl-[acyl-carrier protein] => Myristoyl-ACP (n-C14:0ACP) + NADP+  (cytosol)
   Genes: WP_010597395.1

55. Enoyl-[acyl-carrier-protein] reductase (NADPH) (n-C12:0), EC 2.3.1.86
   H+ + NADPH + Trans-Dodec-2-enoyl-[acyl-carrier protein] => Dodecanoyl-ACP (n-C12:0ACP) + NADP+  (cytosol)
   Genes: WP_010597395.1

56. Enoyl-[acyl-carrier-protein] reductase (NADPH) (n-C10:0), EC 2.3.1.86
   H+ + NADPH + Trans-Dec-2-enoyl-[acyl-carrier protein] => Decanoyl-ACP (n-C10:0ACP) + NADP+  (cytosol)
   Genes: WP_010597395.1

57. Trans-2-decenoyl-ACP isomerase
   Trans-Dec-2-enoyl-[acyl-carrier protein] <=> Cis-dec-3-enoyl-[acyl-carrier protein] (n-C10:1)  (cytosol)

58. 3-oxoacyl-[acyl-carrier-protein] synthase (n-C12:1), EC 2.3.1.41
   Cis-dec-3-enoyl-[acyl-carrier protein] (n-C10:1) + H+ + Malonyl-[acyl-carrier protein] => 3-oxo-cis-dodec-5-enoyl-[acyl-carrier protein] + Acyl carrier protein + CO2  (cytosol)

59. 3-oxoacyl-[acyl-carrier-protein] reductase (n-C12:1), EC 1.1.1.100
   3-oxo-cis-dodec-5-enoyl-[acyl-carrier protein] + H+ + NADPH => (R)-3-hydroxy-cis-dodec-5-enoyl-[acyl-carrier protein] + NADP+  (cytosol)
   Genes: WP_010597046.1 or WP_010597453.1

60. 3-hydroxyacyl-[acyl-carrier-protein] dehydratase (n-C12:1), EC 4.2.1.61
   (R)-3-hydroxy-cis-dodec-5-enoyl-[acyl-carrier protein] => H2O + Trans-3-cis-5-dodecenoyl-[acyl-carrier protein]  (cytosol)

61. Enoyl-[acyl-carrier-protein] reductase (NADH) (n-C12:1), EC 1.3.1.9
   H+ + NADH + Trans-3-cis-5-dodecenoyl-[acyl-carrier protein] => Cis-dodec-5-enoyl-[acyl-carrier protein] (n-C12:1) + NAD+  (cytosol)
   Genes: WP_010597395.1

62. 3-oxoacyl-[acyl-carrier-protein] synthase (n-C14:1), EC 2.3.1.41
   Cis-dodec-5-enoyl-[acyl-carrier protein] (n-C12:1) + H+ + Malonyl-[acyl-carrier protein] => 3-oxo-cis-myristol-7-eoyl-[acyl-carrier protein] + Acyl carrier protein + CO2  (cytosol)

63. 3-oxoacyl-[acyl-carrier-protein] reductase (n-C14:1), EC 1.1.1.100
   3-oxo-cis-myristol-7-eoyl-[acyl-carrier protein] + H+ + NADPH => (R)-3-hydroxy-cis-myristol-7-eoyl-[acyl-carrier protein] + NADP+  (cytosol)
   Genes: WP_010597046.1 or WP_010597453.1

64. 3-hydroxyacyl-[acyl-carrier-protein] dehydratase (n-C14:1), EC 4.2.1.61
   (R)-3-hydroxy-cis-myristol-7-eoyl-[acyl-carrier protein] => H2O + Trans-3-cis-7-myristoleoyl-[acyl-carrier protein]  (cytosol)

65. Enoyl-[acyl-carrier-protein] reductase (NADH) (n-C14:1), EC 1.3.1.9
   H+ + NADH + Trans-3-cis-7-myristoleoyl-[acyl-carrier protein] => NAD+ + Cis-tetradec-7-enoyl-[acyl-carrier protein] (n-C14:1)  (cytosol)
   Genes: WP_010597395.1

66. Enoyl-[acyl-carrier-protein] reductase (NADPH) (n-C14:1), EC 1.3.1.10
   H+ + NADPH + Trans-3-cis-7-myristoleoyl-[acyl-carrier protein] => NADP+ + Cis-tetradec-7-enoyl-[acyl-carrier protein] (n-C14:1)  (cytosol)
   Genes: WP_010597395.1

67. Enoyl-[acyl-carrier-protein] reductase (NADPH) (n-C12:1), EC 1.3.1.10
   H+ + NADPH + Trans-3-cis-5-dodecenoyl-[acyl-carrier protein] => Cis-dodec-5-enoyl-[acyl-carrier protein] (n-C12:1) + NADP+  (cytosol)
   Genes: WP_010597395.1

68. Fatty-acyl-ACP hydrolase, EC 3.1.2.21
   H2O + Octanoyl-ACP (n-C8:0ACP) => Acyl carrier protein + H+ + Octanoate (n-C8:0)  (cytosol)

69. Enoyl-[acyl-carrier-protein] reductase (NADPH) (n-C8:0), EC 2.3.1.86
   H+ + NADPH + Trans-Oct-2-enoyl-[acyl-carrier protein] => NADP+ + Octanoyl-ACP (n-C8:0ACP)  (cytosol)
   Genes: WP_010597395.1

70. Enoyl-[acyl-carrier-protein] reductase (NADPH) (n-C6:0), EC 2.3.1.86
   H+ + NADPH + Trans-Hex-2-enoyl-[acyl-carrier protein] => Hexanoyl-ACP (n-C6:0ACP) + NADP+  (cytosol)
   Genes: WP_010597395.1

71. Enoyl-[acyl-carrier-protein] reductase (NADPH) (n-C4:0), EC 2.3.1.86
   But-2-enoyl-[acyl-carrier protein] + H+ + NADPH => Butyryl-ACP (n-C4:0ACP) + NADP+  (cytosol)
   Genes: WP_010597395.1

72. D-alanine-D-alanine ligase (reversible), EC 6.3.2.4
   2 D-Alanine + ATP <=> ADP + D-Alanyl-D-alanine + H+ + Phosphate  (cytosol)
   Genes: WP_010598223.1

73. UDP-N-acetylmuramoyl-L-alanyl-D-glutamyl-meso-2,6-diaminopimeloyl-D-alanyl-D-alanine synthetase, EC 6.3.2.10
   D-Alanyl-D-alanine + ATP + UDP-N-acetylmuramoyl-L-alanyl-D-gamma-glutamyl-meso-2,6-diaminopimelate => ADP + H+ + Phosphate + UDP-N-acetylmuramoyl-L-alanyl-D-glutamyl-meso-2,6-diaminopimeloyl-D-alanyl-D-alanine  (cytosol)
   Genes: WP_010598512.1

74. Phospho-N-acetylmuramoyl-pentapeptide-transferase (meso-2,6-diaminopimelate), EC 2.7.8.13
   Undecaprenyl phosphate + UDP-N-acetylmuramoyl-L-alanyl-D-glutamyl-meso-2,6-diaminopimeloyl-D-alanyl-D-alanine => Undecaprenyl-diphospho-N-acetylmuramoyl-L-alanyl-D-glutamyl-meso-2,6-diaminopimeloyl-D-alanyl-D-alanine + UMP  (cytosol)

75. UDP-N-acetylglucosamine-N-acetylmuramyl-(pentapeptide)pyrophosphoryl-undecaprenol N-acetylglucosamine transferase, EC 2.4.1.227
   UDP-N-acetyl-D-glucosamine + Undecaprenyl-diphospho-N-acetylmuramoyl-L-alanyl-D-glutamyl-meso-2,6-diaminopimeloyl-D-alanyl-D-alanine => H+ + Undecaprenyl-diphospho-N-acetylmuramoyl-(N-acetylglucosamine)-L-ala-D-glu-meso-2,6-diaminopimeloyl-D-ala-D-ala + UDP  (cytosol)
   Genes: WP_010597739.1

76. PBP substrate translocator
   Undecaprenyl-diphospho-N-acetylmuramoyl-(N-acetylglucosamine)-L-ala-D-glu-meso-2,6-diaminopimeloyl-D-ala-D-ala [cytosol] <=> Undecaprenyl-diphospho-N-acetylmuramoyl-(N-acetylglucosamine)-L-ala-D-glu-meso-2,6-diaminopimeloyl-D-ala-D-ala [extracellular space]

77. Fatty-acid-CoA thioesterase (tetradecanoate), EC 3.1.2.2
   H2O + Tetradecanoyl-CoA (n-C14:0CoA) => CoA + H+ + Tetradecanoate (n-C14:0)  (cytosol)
   Genes: WP_029463637.1

78. Fatty-acid-CoA thioesterase (hexadecanoate), EC 3.1.2.22
   H2O + Palmitoyl-CoA (n-C16:0CoA) => CoA + H+ + Hexadecanoate (n-C16:0)  (cytosol)
   Genes: WP_029463637.1

79. Fatty-acid-CoA thioesterase (hexanoate)
   H2O + Hexanoyl-CoA (n-C6:0CoA) => CoA + H+ + Hexanoate (n-C6:0)  (cytosol)

80. Fatty-acid-CoA ligase (tetradecenoate transport via vectoral Co-A coupling)
   ATP [cytosol] + CoA [cytosol] + H+ [periplasm] + Tetradecenoate (n-C14:1) [periplasm] => AMP [cytosol] + H+ [cytosol] + Diphosphate [cytosol] + Tetradecenoyl-CoA (n-C14:1CoA) [cytosol]

81. Fatty-acid-CoA ligase (hexadecenoate transport via vectoral Co-A coupling)
   ATP [cytosol] + CoA [cytosol] + H+ [periplasm] + Hexadecenoate (n-C16:1) [periplasm] => AMP [cytosol] + H+ [cytosol] + Hexadecenoyl-CoA (n-C16:1CoA) [cytosol] + Diphosphate [cytosol]

82. Fatty-acid-CoA thioesterase (hexadecenoate)
   H2O + Hexadecenoyl-CoA (n-C16:1CoA) => CoA + H+ + Hexadecenoate (n-C16:1)  (cytosol)
   Genes: WP_029463637.1

83. UTP-glucose-1-phosphate uridylyltransferase (irreversible), EC 2.7.7.9
   D-Glucose 1-phosphate + H+ + UTP => Diphosphate + UDPglucose  (cytosol)
   Genes: WP_010597542.1

84. UDPglucose 6-dehydrogenase, EC 1.1.1.22
   H2O + 2 NAD+ + UDPglucose => 3 H+ + 2 NADH + UDP-D-glucuronate  (cytosol)

85. Glutamate racemase, EC 5.1.1.3
   D-Glutamate <=> L-Glutamate  (cytosol)
   Genes: WP_010598845.1

86. Myo-inositol 1-phosphatase, EC 3.1.3.25
   H2O + 1D-myo-Inositol 1-phosphate => Myo-Inositol + Phosphate  (cytosol)
   Genes: WP_010598229.1

87. UDP-N-acetylglucosamine diphosphorylase, EC 2.7.7.23
   N-Acetyl-D-glucosamine 1-phosphate + H+ + UTP => Diphosphate + UDP-N-acetyl-D-glucosamine  (cytosol)

88. UDP-N-acetylglucosamine 1-carboxyvinyltransferase, EC 2.5.1.7
   Phosphoenolpyruvate + UDP-N-acetyl-D-glucosamine => Phosphate + UDP-N-acetyl-3-O-(1-carboxyvinyl)-D-glucosamine  (cytosol)

89. UDP-N-acetylenolpyruvoylglucosamine reductase, EC 1.3.1.98
   H+ + NADPH + UDP-N-acetyl-3-O-(1-carboxyvinyl)-D-glucosamine => NADP+ + UDP-N-acetylmuramate  (cytosol)

90. UDP-N-acetylmuramoyl-L-alanine synthetase, EC 6.3.2.8
   L-Alanine + ATP + UDP-N-acetylmuramate => ADP + H+ + Phosphate + UDP-N-acetylmuramoyl-L-alanine  (cytosol)
   Genes: WP_010598036.1

91. UDP-N-acetylmuramoyl-L-alanyl-D-glutamate synthetase, EC 6.3.2.9
   ATP + D-Glutamate + UDP-N-acetylmuramoyl-L-alanine => ADP + H+ + Phosphate + UDP-N-acetylmuramoyl-L-alanyl-D-glutamate  (cytosol)
   Genes: WP_010598016.1

92. UDP-N-acetylmuramoyl-L-alanyl-D-glutamyl-meso-2,6-diaminopimelate synthetase, EC 6.3.2.13
   Meso-2,6-Diaminoheptanedioate + ATP + UDP-N-acetylmuramoyl-L-alanyl-D-glutamate => ADP + H+ + Phosphate + UDP-N-acetylmuramoyl-L-alanyl-D-gamma-glutamyl-meso-2,6-diaminopimelate  (cytosol)
   Genes: WP_010598508.1 or WP_010598510.1

93. Undecaprenyl-diphosphatase
   H2O + Undecaprenyl diphosphate => H+ + Phosphate + Undecaprenyl phosphate  (cytosol)

94. GDP-mannose phyrophosphatase, EC 3.6.1.21
   GDP-D-mannose + H2O => GMP + 2 H+ + D-Mannose 1-phosphate  (cytosol)

95. Mannose-1-phosphate guanylyltransferase (GDP), EC 2.7.7.22
   GDP + H+ + D-Mannose 1-phosphate => GDP-D-mannose + Phosphate  (cytosol)
   Genes: WP_010597211.1 or WP_010597776.1

Subsystem: Cell Envelope Biosynthesis